One subsystem of EMBL GEMs Halobacillus halophilus DSM 2266 type strain DSM 2266, a genome-scale metabolic model of Halobacillus halophilus DSM 2266 type strain DSM 2266: 8 reactions and 4 genes.
The model file names no subsystems; reactions are grouped by the subsystem or pathway that their identifiers have in BiGG, VMH, KEGG or MetaCyc, so a group may be only a fragment of its pathway.

reaction | equation | compartment | EC | gene rule | PMID
4 hydroxyphenylacetate 3 monooxygenase FADH2 | FADH2 + O2 + 4-Hydroxyphenylacetate => FAD + H2O + 3-4-Dihydroxyphenylacetate | cytosol | 1.14.14.9 | WP_014642630.1 | -
3 4 dihydroxyphenylacetate 2 3 dioxygenase | O2 + 3-4-Dihydroxyphenylacetate => H+ + 2-Hydroxy-5-carboxymethylmuconate-Semialdehyde | cytosol | 1.13.11.15 | - | -
4 carboxy 2 hydroxymuconate 6 semialdehyde dehydrogenase | H2O + NAD+ + 2-Hydroxy-5-carboxymethylmuconate-Semialdehyde => 2 H+ + NADH + 5-Carboxymethyl-2-hydroxymuconate | cytosol | 1.2.1.60 | WP_014642629.1 | -
5 carboxymethyl 2 hydroxymuconate delta isomerase | 5-Carboxymethyl-2-hydroxymuconate => 5-Carboxy-2-oxohept-3-enedioate | cytosol | 5.3.3.10 | WP_014642626.1 | -
5 carboxy 2 oxohept 3 enedioate decarboxylation | H+ + 5-Carboxy-2-oxohept-3-enedioate => CO2 + 2-Hydroxyhepta-2-4-dienedioate | cytosol | - | WP_014642624.1 | -
2hh24dd hydratase | H2O + 2-Hydroxyhepta-2-4-dienedioate => 4-Hydroxy-2-ketopimelate | cytosol | - | - | -
4h2kpi Lyase | 4-Hydroxy-2-ketopimelate => Pyruvate + Succinic semialdehyde | cytosol | 4.1.2.52 | - | -
4 hydroxyphenylacetate 3 monooxygenase nadh | H+ + NADH + O2 + 4-Hydroxyphenylacetate => H2O + NAD+ + 3-4-Dihydroxyphenylacetate | cytosol | 1.14.14.9 | WP_014642630.1 | -

Subsystem: 4 hydroxyphenylacetate catabolism